Carbohydrate-active enzymes of one genome, by CAZy family (locus or protein name [GenBank protein]).
Glycoside Hydrolases (GH) in 165 proteins; GlycosylTransferases (GT) in 57 proteins; Polysaccharide Lyases (PL) in 16 proteins; Carbohydrate Esterases (CE) in 26 proteins; Carbohydrate-Binding Modules (CBM) in 75 proteins

GH1 (1): KZ483_07335 (fragment) [QYR23963.1]
GH2 (5): KZ483_06910 [QYR22672.1]; KZ483_09655 [QYR23154.1]; KZ483_09090 [QYR23053.1]; KZ483_06790 [QYR22654.1]; KZ483_01410 [QYR21731.1]
GH2+CBM6+CBM6 (1): KZ483_06020 [QYR22526.1]
GH3 (2): KZ483_08575 [QYR22966.1]; KZ483_09545 [QYR23134.1]
GH3+CBM6 (1): KZ483_06660 [QYR22633.1]
GH4 (3): KZ483_12120 [QYR23570.1]; KZ483_06440 [QYR22595.1]; KZ483_10650 [QYR23326.1]
GH5 (5): KZ483_09435 [QYR23113.1]; KZ483_13205 [QYR23759.1]; KZ483_13190 [QYR23756.1]; KZ483_13200 [QYR23758.1]; KZ483_13195 [QYR23757.1]
GH5+CBM13 (4): KZ483_17365 [QYR19658.1]; KZ483_01550 [QYR21757.1]; KZ483_17045 [QYR19601.1]; KZ483_09080 [QYR24001.1]
GH5+CBM46 (8): KZ483_06810 [QYR22657.1]; KZ483_25095 [QYR20979.1]; KZ483_09320 [QYR24005.1]; KZ483_06815 [QYR22658.1]; KZ483_20900 [QYR24241.1]; KZ483_05885 [QYR23933.1]; KZ483_09045 [QYR23045.1]; KZ483_06640 [QYR22631.1]
GH9+CBM35+CBM35 (1): KZ483_06780 (fragment) [QYR22652.1]
GH12 (1): KZ483_08040 [QYR22870.1]
GH15 (1): KZ483_12495 [QYR23638.1]
GH18 (6): KZ483_05805 [QYR22488.1]; KZ483_12315 [QYR23604.1]; KZ483_13310 [QYR23774.1]; KZ483_23615 [QYR20718.1]; KZ483_06845 [QYR22662.1]; KZ483_25695 [QYR21072.1]
GH23 (2): KZ483_10420 [QYR23289.1]; KZ483_19955 [QYR20117.1]
GH25 (1): KZ483_23915 [QYR20769.1]
GH27 (2): KZ483_14340 [QYR24099.1]; KZ483_09740 [QYR23169.1]
GH28 (4): KZ483_15320 [QYR19307.1]; KZ483_09175 [QYR23068.1]; KZ483_16795 [QYR19562.1]; KZ483_10060 [QYR23224.1]
GH29 (2): KZ483_08550 [QYR22962.1]; KZ483_08530 [QYR22958.1]
GH30 (2): KZ483_06030 [QYR22527.1]; KZ483_00140 [QYR21529.1]
GH30+CBM13 (1): KZ483_14910 [QYR19242.1]
GH30+CBM32+CBM32 (1): KZ483_04395 [QYR22245.1]
GH31 (4): KZ483_09255 (fragment) [QYR23084.1]; KZ483_10185 (YicI) [QYR23246.1]; KZ483_09395 [QYR23106.1]; KZ483_20565 [QYR24230.1]
GH32 (7): KZ483_04740 [QYR22305.1]; KZ483_05130 [QYR23922.1]; KZ483_17010 [QYR19597.1]; KZ483_07270 [QYR22738.1]; KZ483_14825 (fragment) [QYR24113.1]; KZ483_04390 [QYR22244.1]; KZ483_07265 [QYR22737.1]
GH33 (1): KZ483_24520 [QYR20881.1]
GH35 (3): KZ483_06375 [QYR22585.1]; KZ483_00135 [QYR21528.1]; KZ483_08520 [QYR22956.1]
GH36 (1): KZ483_10590 [QYR23316.1]
GH38 (3): KZ483_07650 [QYR22803.1]; KZ483_08580 [QYR22967.1]; KZ483_05000 [QYR22349.1]
GH42 (7): KZ483_15170 [QYR19284.1]; KZ483_06060 [QYR22531.1]; KZ483_09305 [QYR24004.1]; KZ483_22570 [QYR20557.1]; KZ483_06795 (fragment) [QYR22655.1]; KZ483_06800 (fragment) [QYR22656.1]; KZ483_28030 [QYR21464.1]
GH43 (10): KZ483_05715 [QYR23932.1]; KZ483_10165 [QYR24020.1]; KZ483_00115 [QYR21525.1]; KZ483_09725 [QYR24011.1]; KZ483_07355 [QYR23964.1]; KZ483_09650 (fragment) [QYR23153.1]; KZ483_20590 [QYR20217.1]; KZ483_11965 [QYR23562.1]; KZ483_07475 [QYR22774.1]; KZ483_05720 [QYR22471.1]
GH43+CBM13 (1): KZ483_20625 [QYR20220.1]
GH43+CBM42 (1): KZ483_14915 [QYR19243.1]
GH43+CBM91 (10): KZ483_15315 [QYR19306.1]; KZ483_16265 [QYR19472.1]; KZ483_09325 [QYR23095.1]; KZ483_06750 [QYR22648.1]; KZ483_17120 [QYR19616.1]; KZ483_12255 [QYR23595.1]; KZ483_09240 [QYR23081.1]; KZ483_09280 [QYR23089.1]; KZ483_06745 [QYR22647.1]; KZ483_07410 [QYR22762.1]
GH43+GH43 (1): KZ483_15085 [QYR19269.1]
GH50 (1): KZ483_05965 [QYR22516.1]
GH51 (8): KZ483_10110 [QYR23233.1]; KZ483_27325 [QYR21340.1]; KZ483_25320 (fragment) [QYR21013.1]; KZ483_28010 [QYR21461.1]; KZ483_07345 [QYR22750.1]; KZ483_07470 [QYR22773.1]; KZ483_07500 [QYR22779.1]; KZ483_17065 [QYR19605.1]
GH52 (1): KZ483_24655 [QYR20908.1]
GH67 (1): KZ483_24650 [QYR20907.1]
GH68 (3): KZ483_15155 [QYR19283.1]; KZ483_05180 [QYR22379.1]; KZ483_05175 [QYR22378.1]
GH73 (1): KZ483_24020 [QYR20790.1]
GH74 (1): KZ483_12195 [QYR23585.1]
GH74+CBM13+CBM13 (1): KZ483_21300 [QYR20333.1]
GH78 (2): KZ483_26775 [QYR24366.1]; KZ483_05445 [QYR22424.1]
GH88 (4): KZ483_12090 [QYR23567.1]; KZ483_13155 [QYR23749.1]; KZ483_10070 [QYR24019.1]; KZ483_08145 [QYR22890.1]
GH93 (2): KZ483_23945 (fragment) [QYR20775.1]; KZ483_23950 (fragment) [QYR20776.1]
GH95 (4): KZ483_09380 [QYR23103.1]; KZ483_09225 [QYR23078.1]; KZ483_26760 [QYR21245.1]; KZ483_09855 [QYR24013.1]
GH105 (5): KZ483_12260 [QYR23596.1]; KZ483_21245 [QYR20323.1]; KZ483_01505 [QYR23849.1]; KZ483_17410 [QYR19665.1]; KZ483_08035 [QYR22869.1]
GH115 (1): KZ483_17130 [QYR19618.1]
GH125 (1): KZ483_08540 [QYR22960.1]
GH127 (1): KZ483_02930 [QYR22003.1]
GH141 (1): KZ483_01515 [QYR21751.1]
GH146 (3): KZ483_16385 [QYR19493.1]; KZ483_14635 [QYR19191.1]; KZ483_21115 [QYR24243.1]
GH154 (1): KZ483_08110 [QYR22883.1]
GH159 (2): KZ483_09235 [QYR23080.1]; KZ483_07435 [QYR22766.1]
GH172 (2): KZ483_17015 [QYR19598.1]; KZ483_05155 [QYR22374.1]
GHnc (2): KZ483_27725 [QYR21414.1]; KZ483_13210 [QYR23760.1]
GT1 (4): KZ483_15820 [QYR19396.1]; KZ483_10005 [QYR23216.1]; KZ483_04475 [QYR22259.1]; KZ483_25365 [QYR21021.1]
GT2 (18): KZ483_18480 [QYR19852.1]; KZ483_07845 [QYR22838.1]; KZ483_03265 [QYR22061.1]; KZ483_08885 [QYR23021.1]; KZ483_26545 [QYR24358.1]; KZ483_26225 [QYR21157.1]; KZ483_28080 [QYR21473.1]; KZ483_08890 (fragment) [QYR23022.1]; KZ483_07615 [QYR22796.1]; KZ483_18485 [QYR19853.1]; KZ483_22945 [QYR20621.1]; KZ483_08990 [QYR23038.1]; KZ483_08880 [QYR23020.1]; KZ483_18505 [QYR19856.1]; KZ483_26555 [QYR21210.1]; KZ483_08980 [QYR23036.1]; KZ483_02260 [QYR21885.1]; KZ483_08905 [QYR23024.1]
GT4 (12): KZ483_18600 (BshA) [QYR19875.1]; KZ483_22965 [QYR20625.1]; KZ483_00040 (fragment) [QYR21511.1]; KZ483_26610 (fragment) [QYR21219.1]; KZ483_07840 [QYR22837.1]; KZ483_22955 [QYR20623.1]; KZ483_26585 [QYR21214.1]; KZ483_09000 [QYR23040.1]; KZ483_11775 [QYR23527.1]; KZ483_26595 [QYR21216.1]; KZ483_08750 [QYR22997.1]; KZ483_20665 [QYR20228.1]
GT4+GT2 (1): KZ483_22960 [QYR20624.1]
GT5 (1): KZ483_12490 (GlgA) [QYR23637.1]
GT26 (1): KZ483_03435 [QYR22090.1]
GT28 (6): KZ483_16510 [QYR19515.1]; KZ483_19785 (MurG) [QYR20084.1]; KZ483_23025 [QYR20636.1]; KZ483_23890 [QYR20764.1]; KZ483_27210 [QYR21320.1]; KZ483_16485 [QYR19511.1]
GT51 (6): KZ483_16690 [QYR19542.1]; KZ483_25940 [QYR24337.1]; KZ483_12660 [QYR23665.1]; KZ483_00515 [QYR21584.1]; KZ483_13405 [QYR23793.1]; KZ483_06200 [QYR22556.1]
GT84+GH189+GH94 (1): KZ483_21305 [QYR20334.1]
GT108 (1): KZ483_20675 [QYR20230.1]
GT119 (3): KZ483_19790 (SpovE) [QYR20085.1]; KZ483_12730 (FtsW) [QYR23677.1]; KZ483_10960 [QYR23382.1]
GTnc (2): KZ483_22950 [QYR20622.1]; KZ483_18495 (fragment) [QYR24185.1]
PL1 (1): KZ483_04955 [QYR22341.1]
PL1+CBM108 (1): KZ483_25845 [QYR21100.1]
PL8 (1): KZ483_25075 [QYR20975.1]
PL8+CBM47 (1): KZ483_22770 [QYR20590.1]
PL10 (1): KZ483_15230 (PelA) [QYR19293.1]
PL11 (2): KZ483_03030 [QYR22020.1]; KZ483_24750 [QYR20925.1]
PL11+CBM13+CBM13 (1): KZ483_12305 [QYR23603.1]
PL12 (1): KZ483_21160 [QYR20307.1]
PL26 (1): KZ483_11880 [QYR23546.1]
PL33 (1): KZ483_08140 [QYR22889.1]
PLnc (1): KZ483_12670 (fragment) [QYR23666.1]
CE2 (2): KZ483_06650 [QYR23951.1]; KZ483_09095 [QYR24002.1]
CE4 (7): KZ483_17775 [QYR24171.1]; KZ483_18940 [QYR24190.1]; KZ483_26205 [QYR21154.1]; KZ483_04135 (PdaB) [QYR22213.1]; KZ483_22520 [QYR24273.1]; KZ483_27840 (PdaA) [QYR24392.1]; KZ483_21360 [QYR20341.1]
CE7 (1): KZ483_22515 [QYR20547.1]
CE8 (3): KZ483_20835 [QYR20257.1]; KZ483_24870 [QYR24316.1]; KZ483_20855 [QYR24239.1]
CE8+PL10 (1): KZ483_04470 (PelA) [QYR22258.1]
CE9 (1): KZ483_21580 (NagA) [QYR20382.1]
CE12 (8): KZ483_15925 [QYR19414.1]; KZ483_12675 [QYR23667.1]; KZ483_12270 [QYR24057.1]; KZ483_20850 [QYR20260.1]; KZ483_17125 (fragment) [QYR19617.1]; KZ483_00120 [QYR21526.1]; KZ483_04465 [QYR22257.1]; KZ483_03035 [QYR22021.1]
CE12+PL11 (2): KZ483_27855 [QYR24393.1]; KZ483_14550 [QYR24106.1]
CE14 (1): KZ483_18605 (Bshb1) [QYR19876.1]
CBM6+CBM6+CBMnc+CBM62 (2): KZ483_07485 [QYR22776.1]; KZ483_09200 [QYR23073.1]
CBM6+GH3 (1): KZ483_20460 [QYR24226.1]
CBM13+CBM13+CBM13+CBM13+CBM13+CBM13 (1): KZ483_00080 (fragment) [QYR23822.1]
CBM13+CBM42 (1): KZ483_15190 [QYR19287.1]
CBM13+GH43 (1): KZ483_00145 [QYR21530.1]
CBM22+GH10+CBMnc+CBM9 (1): KZ483_20715 [QYR20237.1]
CBM32+CBM32 (1): KZ483_04400 (fragment) [QYR22246.1]
CBM34+GH13 (2): KZ483_03020 [QYR22018.1]; KZ483_02605 [QYR21946.1]
CBM35+GH39+CBM62+CBM35+CBM35 (1): KZ483_25395 [QYR21026.1]
CBM38+CBM38+GH32+CBM38+CBM38+GH32 (1): KZ483_05120 [QYR22368.1]
CBM46 (1): KZ483_13280 [QYR24083.1]
CBM48+GH13 (1): KZ483_12475 (GlgB) [QYR23634.1]
CBM50 (6): KZ483_16215 [QYR19462.1]; KZ483_13455 [QYR23802.1]; KZ483_22525 [QYR20548.1]; KZ483_01420 [QYR21733.1]; KZ483_02825 [QYR21985.1]; KZ483_22545 [QYR20552.1]
CBM50+CBM50 (3): KZ483_09020 [QYR23041.1]; KZ483_11045 [QYR23399.1]; KZ483_10660 [QYR23328.1]
CBM50+CBM50+CBM50 (1): KZ483_06170 [QYR22552.1]
CBM50+CBM50+CBM50+GH18 (1): KZ483_09025 [QYR23042.1]
CBM50+CBM50+GH18 (1): KZ483_27660 [QYR21402.1]
CBM62 (1): KZ483_09165 [QYR23066.1]
CBM66 (1): KZ483_08760 [QYR22999.1]
CBM66+GH43 (1): KZ483_11970 [QYR23563.1]
CBM66+PL9 (1): KZ483_26720 [QYR21238.1]
CBM67+GH78 (1): KZ483_13270 [QYR24082.1]
CBM108+CBM62 (1): KZ483_09205 [QYR23074.1]
CBMnc (1): KZ483_12310 [QYR24058.1]

This is Paenibacillus sp. sptzw28.